# Protein biosynthesis > ribosome biogenesis > large ribosomal subunit (LSU) > LSU proteome > component RPP0

Organism: Micromonas commoda
Source: MapMan bin assignment (PLAZA 5.0)

Genes assigned to this bin (1):
- MCO12G365

Identifier: 17.1.2.1.45
Parent bin: Protein biosynthesis > ribosome biogenesis > large ribosomal subunit (LSU) > LSU proteome
